L-histidine biosynthesis in Microvirga brassicacearum

Class: Amino-acid biosynthesis. Proteins placed by automatic annotation (unreviewed entries).

Sub-pathway: L-histidine from 5-phospho-alpha-D-ribose 1-diphosphate
Step 1 of 9: ATP phosphoribosyltransferase (EC 2.4.2.17). Genes: hisG (FEZ63_23445, A0A5N3P3G2)
  1-(5-phospho-beta-D-ribosyl)-ATP + diphosphate = 5-phospho-alpha-D-ribose 1-diphosphate + ATP [RHEA:18473]
Step 2 of 9: phosphoribosyl-ATP diphosphatase (EC 3.6.1.31). Genes: hisE (FEZ63_07115, A0A5N3PE31)
  1-(5-phospho-beta-D-ribosyl)-ATP + H2O = 1-(5-phospho-beta-D-ribosyl)-5'-AMP + diphosphate + H(+) [RHEA:22828]
Step 3 of 9: phosphoribosyl-AMP cyclohydrolase (EC 3.5.4.19); phosphoribosyl-ATP diphosphatase (EC 3.6.1.31). Genes: hisI (FEZ63_12900, A0A5N3PA76)
  1-(5-phospho-beta-D-ribosyl)-5'-AMP + H2O = 1-(5-phospho-beta-D-ribosyl)-5-[(5-phospho-beta-D-ribosylamino)methylideneamino]imidazole-4-carboxamide [RHEA:20049]
  1-(5-phospho-beta-D-ribosyl)-ATP + H2O = 1-(5-phospho-beta-D-ribosyl)-5'-AMP + diphosphate + H(+) [RHEA:22828]
Step 4 of 9: 1-(5-phosphoribosyl)-5-[(5-phosphoribosylamino)methylideneamino]imidazole-4-carboxamide isomerase (EC 5.3.1.16). Genes: hisA (FEZ63_07105, A0A5N3PE19)
  1-(5-phospho-beta-D-ribosyl)-5-[(5-phospho-beta-D-ribosylamino)methylideneamino]imidazole-4-carboxamide = 5-[(5-phospho-1-deoxy-D-ribulos-1-ylimino)methylamino]-1-(5-phospho-beta-D-ribosyl)imidazole-4-carboxamide [RHEA:15469]
Step 5 of 9: imidazole glycerol-phosphate synthase (EC 4.3.2.10). Genes: hisF (FEZ63_07110, A0A5N3PDZ2)
  5-[(5-phospho-1-deoxy-D-ribulos-1-ylimino)methylamino]-1-(5-phospho-beta-D-ribosyl)imidazole-4-carboxamide + L-glutamine = D-erythro-1-(imidazol-4-yl)glycerol 3-phosphate + 5-amino-1-(5-phospho-beta-D-ribosyl)imidazole-4-carboxamide + L-glutamate + H(+) [RHEA:24793]
Step 5 of 9: imidazole glycerol-phosphate synthase (EC 4.3.2.10); glutaminase (EC 3.5.1.2). Genes: hisH (FEZ63_07100, A0A5N3PE27)
  5-[(5-phospho-1-deoxy-D-ribulos-1-ylimino)methylamino]-1-(5-phospho-beta-D-ribosyl)imidazole-4-carboxamide + L-glutamine = D-erythro-1-(imidazol-4-yl)glycerol 3-phosphate + 5-amino-1-(5-phospho-beta-D-ribosyl)imidazole-4-carboxamide + L-glutamate + H(+) [RHEA:24793]
  L-glutamine + H2O = L-glutamate + NH4(+) [RHEA:15889]
Step 6 of 9: imidazoleglycerol-phosphate dehydratase (EC 4.2.1.19). Genes: hisB (FEZ63_07090, A0A5N3PE11)
  D-erythro-1-(imidazol-4-yl)glycerol 3-phosphate = 3-(imidazol-4-yl)-2-oxopropyl phosphate + H2O [RHEA:11040]
Step 7 of 9: histidinol-phosphate transaminase (EC 2.6.1.9). Genes: hisC (FEZ63_19550, A0A5N3P6B7)
  L-histidinol phosphate + 2-oxoglutarate = 3-(imidazol-4-yl)-2-oxopropyl phosphate + L-glutamate [RHEA:23744]
Step 9 of 9: histidinol dehydrogenase (EC 1.1.1.23). Genes: hisD (FEZ63_23945, A0A5N3P3Q6)
  L-histidinol + 2 NAD(+) + H2O = L-histidine + 2 NADH + 3 H(+) [RHEA:20641]
